# Photosynthesis > photophosphorylation > ATP synthase complex

Organism: Secale cereale
Source: MapMan bin assignment (PLAZA 5.0)

Photosynthesis > photophosphorylation > ATP synthase complex > membrane CF0 subcomplex (7):
GWHGASIY019892, GWHGASIY030952, GWHGASIY038583, GWHGASIY030951, GWHGASIY019893, GWHGASIY019894, GWHGASIY019806

Photosynthesis > photophosphorylation > ATP synthase complex > peripheral CF1 subcomplex (8):
- GWHGASIY014928
- GWHGASIY033274
- GWHGASIY019895
- GWHGASIY025189
- GWHGASIY019903
- GWHGASIY019924
- GWHGASIY037083
- GWHGASIY015569

Photosynthesis > photophosphorylation > ATP synthase complex > assembly (3):
GWHGASIY002139, GWHGASIY015769, GWHGASIY028329

Identifier: 1.1.9
Parent bin: Photosynthesis > photophosphorylation
Child terms with annotated genes: Photosynthesis > photophosphorylation > ATP synthase complex > membrane CF0 subcomplex (7); Photosynthesis > photophosphorylation > ATP synthase complex > peripheral CF1 subcomplex (8); Photosynthesis > photophosphorylation > ATP synthase complex > assembly (3)
